Lipid metabolism > glycerolipid biosynthesis > phosphatidylethanolamine
Lupinus albus, MapMan bin assignment (PLAZA 5.0)

Identifier: 5.2.4
Parent bin: Lipid metabolism > glycerolipid biosynthesis
Child terms with annotated genes: Lipid metabolism > glycerolipid biosynthesis > phosphatidylethanolamine > CDP-ethanolamine pathway (12); Lipid metabolism > glycerolipid biosynthesis > phosphatidylethanolamine > extramitochondrial phosphatidylserine decarboxylation pathway (1); Lipid metabolism > glycerolipid biosynthesis > phosphatidylethanolamine > mitochondrial phosphatidylserine decarboxylation pathway (6); Lipid metabolism > glycerolipid biosynthesis > phosphatidylethanolamine > lyso-phosphatidylethanolamine acyltransferase (LPEAT) (5)

Lipid metabolism > glycerolipid biosynthesis > phosphatidylethanolamine > CDP-ethanolamine pathway (12):
- Lalb_Chr17g0341721
- Lalb_Chr08g0234481
- Lalb_Chr04g0255241
- Lalb_Chr09g0331901
- Lalb_Chr20g0123211
- Lalb_Chr05g0223711
- Lalb_Chr24g0393751
- Lalb_Chr19g0123871
- Lalb_Chr08g0245781
- Lalb_Chr16g0390881
- Lalb_Chr11g0072051
- Lalb_Chr05g0223701

Lipid metabolism > glycerolipid biosynthesis > phosphatidylethanolamine > extramitochondrial phosphatidylserine decarboxylation pathway (1):
- Lalb_Chr18g0060681

Lipid metabolism > glycerolipid biosynthesis > phosphatidylethanolamine > mitochondrial phosphatidylserine decarboxylation pathway (6):
- Lalb_Chr05g0214371
- Lalb_Chr07g0184941
- Lalb_Chr08g0244921
- Lalb_Chr10g0106071
- Lalb_Chr13g0296081
- Lalb_Chr14g0372181

Lipid metabolism > glycerolipid biosynthesis > phosphatidylethanolamine > lyso-phosphatidylethanolamine acyltransferase (LPEAT) (5):
- Lalb_Chr04g0256591
- Lalb_Chr22g0355431
- Lalb_Chr23g0266661
- Lalb_Chr17g0340051
- Lalb_Chr11g0062381
